A KEGG organism pathway
Organism: Caloenas nicobarica (Nicobar pigeon) (Eukaryotes > Animals > Birds > other Neoaves)
Derived from the reference map by orthology, which does not show that the pathway is active here.
Only part of this genome's gene assignments is listed here.

## Reactions
  Ammonia => Carbamoyl phosphate. 2 ATP + Ammonia + CO2 + H2O <=> 2 ADP + Orthophosphate + Carbamoyl phosphate (R00149, EC 6.3.4.16). Catalysed by carbamoyl-phosphate synthase (ammonia): CPS1 (135990221).
  Ammonia => L-Glutamine. ATP + L-Glutamate + Ammonia <=> ADP + Orthophosphate + L-Glutamine (R00253, EC 6.3.1.2). Catalysed by glutamine synthetase: 135996560, GLUL (135996887).
  L-Glutamate <=> Ammonia. L-Glutamate + NAD+ + H2O <=> 2-Oxoglutarate + Ammonia + NADH + H+ (R00243, EC 1.4.1.3). Catalysed by glutamate dehydrogenase (NAD(P)+): GLUD1 (135990729), 135993863.
  L-Glutamate <=> Ammonia. L-Glutamate + NADP+ + H2O <=> 2-Oxoglutarate + Ammonia + NADPH + H+ (R00248, EC 1.4.1.3). Catalysed by glutamate dehydrogenase (NAD(P)+): GLUD1, 135993863.
  CO2 => HCO3-. HCO3- + H+ <=> CO2 + H2O (R10092, EC 4.2.1.1). Catalysed by carbonic anhydrase: 135986116; carbonic anhydrase 2: 135984787; carbonic anhydrase 4: CA4 (135995690).

The pathway described above: Nitrogen metabolism - Caloenas nicobarica (Nicobar pigeon)
KEGG pathway cnic00910
Class: Metabolism > Energy metabolism

The biological process of the nitrogen cycle is a complex interplay among different microorganisms catalyzing different reactions, where nitrogen is found in various oxidation states ranging from +5 in nitrate to -3 in ammonia. The core nitrogen cycle involves four reduction pathways and two oxidation pathways. Nitrogen fixation is the process of reducing atmospheric molecular nitrogen to ammonia, a biologically useful reduced form incorporated into amino acids and other vital compounds. The ability of fixing atmospheric nitrogen by the nitrogenase enzyme complex is present in restricted prokaryotes (diazotrophs). The other reduction pathways are assimilatory nitrate reduction and dissimilatory nitrate reduction both for conversion to ammonia, and denitrification. Denitrification is a respiration in which nitrate or nitrite is reduced as a terminal electron acceptor under low oxygen or anoxic conditions, producing gaseous nitrogen compounds (N2, NO and N2O) to the atmosphere. The two oxidation pathways are nitrification and anaerobic ammonium oxidation (anammox). Nitrification is the oxidation of ammonia (NH3) with oxygen into nitrite followed by the oxidation of nitrite into nitrate. The first step is performed by ammonia-oxidizing microorganisms (e.g., Nitrosomonas and Nitrosococcus) and the second step by nitrite-oxidizing microorganisms (e.g., Nitrobacter). Anammox is a biochemical process of oxidizing ammonium (NH4+) into dinitrogen gas (N2) using nitrite as an electron acceptor. It occurs in the anammoxosome, a membrane bound compartment inside the cytoplasm, of anammox bacteria (e.g., Planctomycetes).
